Organism: Idiomarina ramblicola. Proteins placed by automatic annotation (unreviewed entries).

Member: UDP-N-acetylglucosamine diphosphorylase (EC 2.7.7.23); glucosamine-1-phosphate N-acetyltransferase (EC 2.3.1.157). Genes: glmU (CWI78_07090, A0A432Z0G6)
  N-acetyl-alpha-D-glucosamine 1-phosphate + UTP + H(+) = UDP-N-acetyl-alpha-D-glucosamine + diphosphate [RHEA:13509]
  alpha-D-glucosamine 1-phosphate + acetyl-CoA = N-acetyl-alpha-D-glucosamine 1-phosphate + CoA + H(+) [RHEA:13725]
Member: UDP-3-O-(3-hydroxymyristoyl)glucosamine N-acyltransferase (EC 2.3.1.191). Genes: lpxD (CWI78_07690, A0A432YYU4)
  a UDP-3-O-[(3R)-3-hydroxyacyl]-alpha-D-glucosamine + a (3R)-hydroxyacyl-[ACP] = a UDP-2-N,3-O-bis[(3R)-3-hydroxyacyl]-alpha-D-glucosamine + holo-[ACP] + H(+) [RHEA:53836]
Member: lipid-A-disaccharide synthase (EC 2.4.1.182). Genes: lpxB (CWI78_07675, A0A432YYV2)
  a lipid X + a UDP-2-N,3-O-bis[(3R)-3-hydroxyacyl]-alpha-D-glucosamine = a lipid A disaccharide + UDP + H(+) [RHEA:67828]

Pathway: LPS lipid A biosynthesis (bacterial outer membrane biogenesis) in Idiomarina ramblicola.
